MapMan bin: Cell wall organisation > pectin > modification and degradation > pectin lyase
Species: Gossypium hirsutum
Database: MapMan bin assignment (PLAZA 5.0)
Identifier: 21.3.5.3
Parent bin: Cell wall organisation > pectin > modification and degradation

Genes assigned to this bin (3):
- Gohir.A01G041700
- Gohir.A09G015600
- Gohir.D09G014300
